EIF5A hypusination in Kryptolebias marmoratus

Class: Protein modification. Proteins placed by automatic annotation (unreviewed entries).

Member: deoxyhypusine monooxygenase (EC 1.14.99.29). Genes: DOHH (A0A3Q3A708)
  [eIF5A protein]-deoxyhypusine + AH2 + O2 = [eIF5A protein]-hypusine + A + H2O [RHEA:14101]
